1871336.13 (emmamglass/ProbioticsAndWomensHealth): Aminobenzoate degradation
Organism: Criibacterium bergeronii
3 reactions and 6 genes.
The model file names no subsystems; reactions are grouped by the subsystem or pathway that their identifiers have in BiGG, VMH, KEGG or MetaCyc, so a group may be only a fragment of its pathway.
The model names genes by KEGG entries, such as phr:C6569_00880. These are probably homologs, not this organism's own genes.

reaction | equation | compartment | EC | gene rule | PMID
vanillin:NAD oxidoreductase | Vanillin + H2O + NAD <-> Vanillate + NADH + 2 H+ | cytosol | 1.2.1.67 | phr:C6569_00880 or pstg:E8M01_18255 | -
Acylamide aminohydrolase | Benzamide + H2O -> NH3 + Benzoate | cytosol | 3.5.1.4 | paef:R50345_07360 or vei:Veis_0353 or lagg:B0E33_10030 | -
4-Nitrophenylphosphatase | 4-Nitrophenyl phosphate + H2O <-> PNP + Phosphate | cytosol | 3.1.3.1, 3.1.3.2, 3.1.3.41 | aoe:Clos_1135 | -